One subsystem of EMBL GEMs Roseovarius azorensis DSM 100674, a genome-scale metabolic model of Roseovarius azorensis DSM 100674: 3 reactions and 2 genes.
The model file names no subsystems; reactions are grouped by the subsystem or pathway that their identifiers have in BiGG, VMH, KEGG or MetaCyc, so a group may be only a fragment of its pathway.

- Acetyl-CoA + H2O + 2,3,4,5-Tetrahydrodipicolinate => CoA + N-Acetyl-L-2-amino-6-oxopimelate in the cytosol. L-2,3,4,5-tetrahydrodipicolinate N2-acetyltransferase (EC 2.3.1.89), encoded by WP_093038347.1.
- L-Glutamate + N-Acetyl-L-2-amino-6-oxopimelate <=> 2-Oxoglutarate + N6-Acetyl-LL-2,6-diaminoheptanedioate in the cytosol. E N-acetyl-L,L-diaminopimelate aminotransferase (EC 2.6.1.-), encoded by WP_093033531.1.
- H2O + N6-Acetyl-LL-2,6-diaminoheptanedioate <=> LL-2,6-Diaminoheptanedioate + Acetate in the cytosol. N-acetyl-L,L-diaminopimelate deacetylase (EC 3.5.1.47), no gene assigned.

Subsystem: Lysine biosynthesis